Colanic Acid Building Blocks Biosynthesis (PW465785)

Organism: Cedecea davisae DSM 4568
Category: Metabolic
Propagated by homology from PW000951

Description:
The colonic acid building blocks biosynthesis starts with a Beta-D-Glucose undergoing a transport reaction mediated by a glucose PTS permease. The permease phosphorylates the Beta-D-Glucose, producing a Beta-D-Glucose 6-phosphate. This compound can either change to an Alpha-D-Glucose 6-phosphate spontaneously or into a fructose 6-phosphate through a glucose-6-phosphate isomerase. The latter compound can also be present in E.coli through the interaction of D-fructose and a mannose PTS permease which phosphorylate the D-fructose. Fructose 6-phosphate interacts in a reversible reaction with mannose-6-phosphate isomerase in order to produce a Alpha-D-mannose 6-phosphate. This compound can also be present in E.coli through the interaction of Alpha-D-mannose and a mannose PTS permease which phosphorylates the alpha-D-mannose. Alpha-D-mannose 6-phosphate interacts in a reversible reaction with a phosphomannomutase to produce a alpha-D-mannose 1-phosphate. This compound in turn with a hydrogen ion and gtp undergoes a reaction with a mannose-1-phosphate guanylyltransferase, releasing a pyrophosphate and producing a guanosine diphosphate mannose. Guanosine diphosphate mannose interacts with gdp-mannose 4,6-dehydratase releasing a water, and gdp-4-dehydro-6-deoxy-D-mannose. This compound in turn with hydrogen ion and NADPH interact with GDP-L-fucose synthase releasing NADP and producing a GDP-L-fucose. The Alpha-D-Glucose 6-phosphate interacts in a reversible reaction with phosphoglucomutase-1 to produce a alpha-D-glucose 1-phosphate. This in turn with UTP and hydrogen ion interact with UTP--glucose-1-phosphate uridyleltransferase releasing a pyrophosphate and UDP-glucose. UDP-glucose can either interact with galactose-1-phosphate uridylyltransferase to produce a UDP-galactose or in turn with NAD and water interact with UDP-glucose 6-dehydrogenase releasing a NADH and a hydrogen ion and producing a UDP-glucuronate. GDP-L-fucose, UDP-glucose, UDP-galactose and UDP-glucuronate are sugars that need to be activated in the form of nucleotide sugar prior to their assembly into colanic acid, also known as M antigen. Colanic acid is an extracellular polysaccharide which has been linked to a cluster of 19 genes(wca).

Reactions among these elements:
1. α-D-Mannose 6-phosphate => Fructose 6-phosphate; enzyme: mannose-6-phosphate isomerase
2. β-D-Glucose 6-phosphate => Glucose 6-phosphate
3. Glucose 6-phosphate <=> α-D-glucose-1-phosphate; enzyme: phosphoglucomutase
4. α-D-glucose-1-phosphate + Uridine triphosphate + Hydrogen Ion => Pyrophosphate + Uridine diphosphate glucose; enzyme: UTP--glucose-1-phosphate uridylyltransferase
5. Uridine diphosphate glucose + 2 NAD + Water => Uridine diphosphate glucuronic acid + 2 NADH; enzyme: UDP-glucose 6-dehydrogenase

Proteins:
Mannose-6-phosphate isomerase; dTDP-glucose 4,6-dehydratase; Phosphoglucomutase; UTP--glucose-1-phosphate uridylyltransferase; UDP-glucose 6-dehydrogenase; Phosphocarrier protein HPr; Mannose permease IIC component; Glucose-specific phosphotransferase enzyme IIA component

Genes in the diagram:
HMPREF0201_02941, HMPREF0201_02942, HMPREF0201_02932, HMPREF0201_01061, HMPREF0201_01411, HMPREF0201_01582, HMPREF0201_02437, HMPREF0201_02809, HMPREF0201_04890, HMPREF0201_04855, HMPREF0201_03295, HMPREF0201_00235, HMPREF0201_02595, HMPREF0201_00237, HMPREF0201_00932, HMPREF0201_03297

Compounds and other labels in the diagram:
D-Fructose; Fructose 6-phosphate; GDP-4-Dehydro-6-deoxy-D-mannose; GDP-L-fucose; Glucose 6-phosphate; Guanosine diphosphate mannose; Guanosine triphosphate; Hydrogen Ion; NAD; NADH; NADP; NADPH; Protein; Pyrophosphate; Uridine diphosphategalactose; Uridine diphosphate glucose; Uridine diphosphate glucuronic acid; Uridine triphosphate; Water; α-D-glucose-1-phosphate; α-D-mannose; α-D-mannose 1-phosphate; α-D-Mannose 6-phosphate; β-D-Glucose; β-D-Glucose 6-phosphate